Organism: Durio zibethinus
Source: MapMan bin assignment (PLAZA 5.0)

Genes assigned to this bin (7):
Duzib068G1293, Duzib268G1661, Duzib187G1984, Duzib205G1861, Duzib251G0601, Duzib168G1395, Duzib248G0022

MapMan bin: Protein biosynthesis > translation elongation > eEF5 poly-P/G elongation factor activity > poly-P/G elongation factor (eEF5/eIF5A)
Identifier: 17.5.3.1
Parent bin: Protein biosynthesis > translation elongation > eEF5 poly-P/G elongation factor activity
